Pathway: Platelet activation - Tachyglossus aculeatus (Australian echidna)
KEGG pathway tacu04611
Organism: Tachyglossus aculeatus (Australian echidna) (Eukaryotes > Animals > Mammals > Monotremata)
Derived from the reference map by orthology, which does not show that the pathway is active here.
Only part of this genome's gene assignments is listed here.
Class: Organismal Systems > Immune system

## Interactions and regulation (reference wiring, genes placed by orthology)
  Thromboxane A2 activates TBXA2R.
  TBXA2R activates GNA13 and GNAQ.
  GNA13 activates ARHGEF1/ARHGEF12.
  ARHGEF1/ARHGEF12 activates RHOA/119929709 [RHOA].
  RHOA/119929709 [RHOA] activates ROCK1/ROCK2.
  ROCK1/ROCK2 activates PPP1CB group (PPP1CB, PPP1CC, PPP1CA, PPP1R12A) by phosphorylation.
  PPP1CB group activates 119928620 [MYL12] by dephosphorylation.
  GNAQ activates PLCB2 group (PLCB2, PLCB1, PLCB4, PLCB3).
  PLCB2 group activates D-myo-Inositol 1,4,5-trisphosphate and Diacylglycerol.
  D-myo-Inositol 1,4,5-trisphosphate activates ITPR1/ITPR2/ITPR3.
  Diacylglycerol activates PRKCZ and RASGRP1/RASGRP2.
  RASGRP1/RASGRP2 activates RAP1A/RAP1B.
  RASGRP1/RASGRP2 indirectly activates PLA2G4F group (PLA2G4F, PLA2G4D, PLA2G4E, PLA2G4A, PLA2G4C, 119920908 [PLA2G4]).
  RAP1A/RAP1B activates APBB1IP.
  APBB1IP activates TLN1/TLN2.
  TLN1/TLN2 activates ITGA2B/ITGB3.
  ITGA2B/ITGB3 activates GNA13.
  ITGA2B/ITGB3 binds FGB/FGG/119935669 [FGA].
  GNA13 activates SRC.
  SRC activates ARHGAP35 by phosphorylation.
  SRC activates 119946875 [FCGR2A].
  ARHGAP35 inhibits RHOA/119929709 [RHOA].
  PLA2G4F group activates Arachidonate.
  PRKCZ activates RAP1A/RAP1B.
  F2 activates F2R/F2RL3.
  F2R/F2RL3 activates GNA13 and GNAQ.
  STIM1 indirectly activates ORAI1.
  ADP activates P2RY1 and P2RY12.
  P2RY1 activates GNAQ.
  P2RY12 activates GNAI1/GNAI3/GNAI2.
  GNAI1/GNAI3/GNAI2 activates PIK3CG/PIK3R6/PIK3R5.
  GNAI1/GNAI3/GNAI2 inhibits ADCY1 group (ADCY1, ADCY2, ADCY3, ADCY4, ADCY5, ADCY6, ADCY7, ADCY8, ADCY9).
  ADCY1 group activates 3',5'-Cyclic AMP.
  3',5'-Cyclic AMP inhibits ITPR1/ITPR2/ITPR3.
  3',5'-Cyclic AMP activates PRKACB/PRKACA.
  PRKACB/PRKACA activates VASP by phosphorylation.
  VASP activates ACTG1 group (ACTG1, ACTL8, ACTB, 119946230 [ACTB_G1]).
  ACTG1 group activates ITGA2B/ITGB3.
  Calcium cation activates MYLK/MYLK3/MYLK4 and RASGRP1/RASGRP2.
  MYLK/MYLK3/MYLK4 activates 119928620 [MYL12] by phosphorylation.
  FERMT3 activates ITGA2B/ITGB3.
  COL1A1/COL1A2 activates ITGA2/ITGB1.
  ITGA2/ITGB1 activates PIK3CB group (PIK3CB, PIK3CD, PIK3CA, PIK3R1, PIK3R2, 119939968 [PIK3R1_2_3]).
  PIK3CB group indirectly activates the complex of LCP2 + BTK + PLCG2 and AKT1/AKT3/AKT2.
  AKT1/AKT3/AKT2 activates NOS3 by phosphorylation.
  NOS3 activates Nitric oxide.
  Nitric oxide activates GUCY1A1 group (GUCY1A1, GUCY1A2, GUCY1B1, 119941412 [GUCY1B]).
  GUCY1A1 group activates 3',5'-Cyclic GMP.
  3',5'-Cyclic GMP activates PRKG1/PRKG2.
  PRKG1/PRKG2 activates MAPK13 group (MAPK13, MAPK14, MAPK11, MAPK12).
  MAPK13 group activates MAPK3.
  MAPK3 indirectly activates PLA2G4F group.
  Prostaglandin I2 activates PTGIR.
  FYN activates FCER1G by phosphorylation.
  FCER1G activates PIK3CB group.
  LYN activates FCER1G by phosphorylation.
  Phosphatidylinositol-3,4,5-trisphosphate activates RASGRP1/RASGRP2 and AKT1/AKT3/AKT2.
  PLCG2 activates D-myo-Inositol 1,4,5-trisphosphate and Diacylglycerol.
  ADAMTS13 inhibits VWF.
  VWF activates the complex of GP9 + GP5.
  The complex of GP9 + GP5 binds LYN.
  The complex of GP9 + GP5 activates PIK3CB group.
  PTGS1 activates Prostaglandin H2 and Prostaglandin G2.
  TBXAS1 activates Thromboxane A2.

## Genes
  PTGS1 (119926739): prostaglandin-endoperoxide synthase 1 [K00509; EC 1.14.99.1]
  MYLK (119932324): myosin-light-chain kinase [K00907; EC 2.7.11.18]
  MYLK3 (119934990): myosin-light-chain kinase [K00907; EC 2.7.11.18]
  MYLK4 (119946660): myosin-light-chain kinase [K00907; EC 2.7.11.18]
  PIK3CB (119925316): phosphatidylinositol-4,5-bisphosphate 3-kinase catalytic subunit alpha/beta/delta [K00922; EC 2.7.1.153]
  PIK3CD (119928657): phosphatidylinositol-4,5-bisphosphate 3-kinase catalytic subunit alpha/beta/delta [K00922; EC 2.7.1.153]
  PIK3CA (119950473): phosphatidylinositol-4,5-bisphosphate 3-kinase catalytic subunit alpha/beta/delta [K00922; EC 2.7.1.153]
  F2 (119943713): coagulation factor II (thrombin) [K01313; EC 3.4.21.5]
  TBXAS1 (119934142): thromboxane-A synthase [K01832; EC 5.3.99.5]
  119939968: phosphoinositide-3-kinase regulatory subunit alpha/beta/delta [K02649]
  PIK3R1 (119944606): phosphoinositide-3-kinase regulatory subunit alpha/beta/delta [K02649]
  PIK3R2 (119950141): phosphoinositide-3-kinase regulatory subunit alpha/beta/delta [K02649]
  VWF (119946427): von Willebrand factor [K03900]
  119935669: fibrinogen alpha chain [K03903]
  FGB (119935658): fibrinogen beta chain [K03904]
  FGG (119935690): fibrinogen gamma chain [K03905]
  F2R (119944791): coagulation factor II (thrombin) receptor [K03914]
  F2RL3 (119950011): coagulation factor II (thrombin) receptor-like 3 [K04236]
  PTGIR (119945704): prostacyclin receptor [K04263]
  TBXA2R (119949484): thromboxane A2 receptor [K04264]
  P2RY1 (119928729): P2Y purinoceptor 1 [K04270]
  P2RY12 (119934041): P2Y purinoceptor 12 [K04298]
  PRKACB (119927388): protein kinase A [K04345; EC 2.7.11.11]
  PRKACA (119950232): protein kinase A [K04345; EC 2.7.11.11]
  RASGRP1 (119920999): RAS guanyl-releasing protein 1 [K04350]
  RAP1A (119930702): Ras-related protein Rap-1A [K04353]
  MAPK3 (119942057): mitogen-activated protein kinase 1/3 [K04371; EC 2.7.11.24]
  MAPK13 (119930896): p38 MAP kinase [K04441; EC 2.7.11.24]
  MAPK14 (119930897): p38 MAP kinase [K04441; EC 2.7.11.24]
  MAPK11 (119937134): p38 MAP kinase [K04441; EC 2.7.11.24]
  MAPK12 (119937152): p38 MAP kinase [K04441; EC 2.7.11.24]
  AKT1 (119920101): RAC serine/threonine-protein kinase [K04456; EC 2.7.11.1]
  AKT3 (119940742): RAC serine/threonine-protein kinase [K04456; EC 2.7.11.1]
  AKT2 (119945990): RAC serine/threonine-protein kinase [K04456; EC 2.7.11.1]
  119929709: Ras homolog gene family, member A [K04513]
  RHOA (119950347): Ras homolog gene family, member A [K04513]
  ROCK1 (119945401): Rho-associated protein kinase 1 [K04514; EC 2.7.11.39]
  GNAI1 (119920815): guanine nucleotide-binding protein G(i) subunit alpha [K04630]
  GNAI3 (119930569): guanine nucleotide-binding protein G(i) subunit alpha [K04630]
  GNAI2 (119950279): guanine nucleotide-binding protein G(i) subunit alpha [K04630]
  GNAQ (119947837): guanine nucleotide-binding protein G(q) subunit alpha [K04634]
  GNA13 (119937517): guanine nucleotide-binding protein subunit alpha-13 [K04639]
  ITPR1 (119950461): inositol 1,4,5-triphosphate receptor type 1 [K04958]
  ITPR2 (119940443): inositol 1,4,5-triphosphate receptor type 2 [K04959]
  ITPR3 (119930914): inositol 1,4,5-triphosphate receptor type 3 [K04960]
  ACTG1 (119923464): (RefSeq) actin, cytoplasmic 2 [K05692]
  ACTL8 (119928891): (RefSeq) actin-like protein 8 [K05692]
  ACTB (119941909): (RefSeq) actin, cytoplasmic 1 [K05692]
  119946230: actin, cytoplasmic type 5 [K05692]
  FYN (119940689): tyrosine-protein kinase Fyn [K05703; EC 2.7.10.2]
  SRC (119931526): tyrosine-protein kinase Src [K05704; EC 2.7.10.2]
  ITGB1 (119936233): integrin beta 1 [K05719]
  ARHGAP35 (119945692): glucocorticoid receptor DNA-binding factor 1 [K05732]
  LYN (119945472): tyrosine-protein kinase Lyn [K05854; EC 2.7.10.2]
  PLCB2 (119920804): phosphatidylinositol phospholipase C, beta [K05858; EC 3.1.4.11]
  PLCB1 (119932112): phosphatidylinositol phospholipase C, beta [K05858; EC 3.1.4.11]
  PLCB4 (119932274): phosphatidylinositol phospholipase C, beta [K05858; EC 3.1.4.11]
  PLCB3 (119943647): phosphatidylinositol phospholipase C, beta [K05858; EC 3.1.4.11]
  PLCG2 (119934772): phosphatidylinositol phospholipase C, gamma-2 [K05859; EC 3.1.4.11]
  COL1A1 (119934284): collagen type I alpha [K06236]
  COL1A2 (119940887): collagen type I alpha [K06236]
  GP5 (119930912): platelet glycoprotein V [K06260]
  GP9 (119919835): platelet glycoprotein IX [K06263]
  PPP1CB (119932602): (RefSeq) serine/threonine-protein phosphatase PP1-beta catalytic subunit isoform X1 [K06269; EC 3.1.3.16]
  PPP1CC (119942089): (RefSeq) serine/threonine-protein phosphatase PP1-gamma catalytic subunit isoform X1 [K06269; EC 3.1.3.16]
  PPP1CA (119943508): (RefSeq) LOW QUALITY PROTEIN: serine/threonine-protein phosphatase PP1-alpha catalytic subunit [K06269; EC 3.1.3.16]
  PPP1R12A (119936784): protein phosphatase 1 regulatory subunit 12A [K06270]
  TLN1 (119922913): talin [K06271]
  TLN2 (119928325): talin [K06271]
  VASP (119945920): vasodilator-stimulated phosphoprotein [K06274]
  119946875: low affinity immunoglobulin gamma Fc receptor II-a [K06472]
  ITGA2B (119934438): integrin alpha 2B [K06476]
  ITGA2 (119944577): integrin alpha 2 [K06481]
  ITGB3 (119935044): integrin beta 3 [K06493]
  LCP2 (119950487): lymphocyte cytosolic protein 2 [K07361]
  BTK (119929721): Bruton agammaglobulinemia tyrosine kinase [K07370; EC 2.7.10.2]
  PRKG1 (119925754): cGMP-dependent protein kinase 1 [K07376; EC 2.7.11.12]
  ARHGEF12 (119933984): Rho guanine nucleotide exchange factor 12 [K07532]
  RAP1B (119936996): Ras-related protein Rap-1B [K07836]
  FCER1G (119947128): high affinity immunoglobulin epsilon receptor subunit gamma [K07983]
  ADCY1 (119940015): adenylate cyclase 1 [K08041; EC 4.6.1.1]
  ADCY2 (119948923): adenylate cyclase 2 [K08042; EC 4.6.1.1]
  ADCY3 (119949275): adenylate cyclase 3 [K08043; EC 4.6.1.1]
  ADCY4 (119920895): adenylate cyclase 4 [K08044; EC 4.6.1.1]
  ADCY5 (119932261): adenylate cyclase 5 [K08045; EC 4.6.1.1]
  ADCY6 (119933229): adenylate cyclase 6 [K08046; EC 4.6.1.1]
  ADCY7 (119934308): adenylate cyclase 7 [K08047; EC 4.6.1.1]
  ADCY8 (119940268): adenylate cyclase 8 [K08048; EC 4.6.1.1]
  ADCY9 (119942302): adenylate cyclase 9 [K08049; EC 4.6.1.1]
  SNAP23 (119921045): synaptosomal-associated protein 23 [K08508]
  VAMP8 (119934481): vesicle-associated membrane protein 8 [K08512]
  ADAMTS13 (119926568): a disintegrin and metalloproteinase with thrombospondin motifs 13 [K08627; EC 3.4.24.87]
  GUCY1A1 (119935675): guanylate cyclase soluble subunit alpha [K12318; EC 4.6.1.2]
  GUCY1A2 (119941298): guanylate cyclase soluble subunit alpha [K12318; EC 4.6.1.2]
  GUCY1B1 (119935629): guanylate cyclase soluble subunit beta [K12319; EC 4.6.1.2]
  119941412: guanylate cyclase soluble subunit beta [K12319; EC 4.6.1.2]
  ARHGEF1 (119945790): Rho guanine nucleotide exchange factor 1 [K12330]
  RASGRP2 (119943393): RAS guanyl-releasing protein 2 [K12361]
  119928620: myosin regulatory light chain 12 [K12757]
  NOS3 (119936164): nitric-oxide synthase, endothelial [K13242; EC 1.14.13.39]
  ORAI1 (119942380): calcium release-activated calcium channel protein 1 [K16056]
  STIM1 (119945266): stromal interaction molecule 1 [K16059]
  PLA2G4F (119920853): cytosolic phospholipase A2 [K16342; EC 3.1.1.4]
  PLA2G4D (119920854): cytosolic phospholipase A2 [K16342; EC 3.1.1.4]
  PLA2G4E (119920855): cytosolic phospholipase A2 [K16342; EC 3.1.1.4]
  119920908: cytosolic phospholipase A2 [K16342; EC 3.1.1.4]
  PLA2G4A (119938570): cytosolic phospholipase A2 [K16342; EC 3.1.1.4]
  PLA2G4C (119945983): cytosolic phospholipase A2 [K16342; EC 3.1.1.4]
  FERMT3 (119943808): kindlin 3 [K17084]
  ROCK2 (119932513): Rho-associated protein kinase 2 [K17388; EC 2.7.11.39]
  APBB1IP (119936187): amyloid beta A4 precursor protein-binding family B member 1-interacting protein [K17704]
  PRKCZ (119928247): atypical protein kinase C zeta type [K18952; EC 2.7.11.13]
  PRKG2 (119939553): cGMP-dependent protein kinase 2 [K19477; EC 2.7.11.12]
  PIK3CG (119921019): phosphatidylinositol-4,5-bisphosphate 3-kinase catalytic subunit gamma [K21289; EC 2.7.1.153]
  PIK3R6 (119922056): phosphoinositide-3-kinase regulatory subunit 5/6 [K21290]
  PIK3R5 (119922066): phosphoinositide-3-kinase regulatory subunit 5/6 [K21290]
